Organism: Malus domestica
Source: MapMan bin assignment (PLAZA 5.0)

Genes assigned to this bin (18):
MD02G1079200, MD02G1137500, MD03G1114300, MD04G1010100, MD05G1121000, MD08G1023600, MD09G1192500, MD09G1193900, MD10G1067800, MD10G1095200, MD11G1133400, MD13G1283100, MD13G1284600, MD15G1021100, MD15G1136500, MD15G1206800, MD15G1221000, MD15G1251100

MapMan bin: Cell wall organisation > pectin > rhamnogalacturonan I > modification and degradation > beta-galactosidase (BGAL)
Identifier: 21.3.2.2.3
Parent bin: Cell wall organisation > pectin > rhamnogalacturonan I > modification and degradation
